A KEGG organism pathway
Organism: Sciurus carolinensis (gray squirrel) (Eukaryotes > Animals > Mammals > Rodents)
Projected from a reference pathway through KEGG orthologs, so not all of it need apply to this organism.

[Genes]
Ada (124976060): adenosine deaminase isoform X1 [K01488; EC 3.5.4.4]
Cd40 (124978300): tumor necrosis factor receptor superfamily member 5-like isoform X1 [K03160]
Cd40lg (124972262): tumor necrosis factor ligand superfamily member 5 [K03161]
Ung (124991898): LOW QUALITY PROTEIN: uracil-DNA glycosylase-like [K03648; EC 3.2.2.27]
Il2rg (124972015): cytokine receptor common subunit gamma-like isoform X1 [K05070]
Il7r (124987542): interleukin-7 receptor subunit alpha-like [K05072]
Tnfrsf13b (124980369): tumor necrosis factor receptor superfamily member 13B-like [K05150]
Tnfrsf13c (124983044): tumor necrosis factor receptor superfamily member 13C-like [K05151]
Tap1 (124988990): antigen peptide transporter 1-like [K05653; EC 7.4.2.14]
Tap2 (124988667): antigen peptide transporter 2-like [K05654; EC 7.4.2.14]
Lck (124986736): tyrosine-protein kinase Lck [K05856; EC 2.7.10.2]
124958813: T-cell surface glycoprotein CD3 delta chain [K06450]
124959811: T-cell surface glycoprotein CD3 epsilon chain [K06451]
Cd4 (124983047): T-cell surface glycoprotein CD4 [K06454]
Cd8a (124963241): T-cell surface glycoprotein CD8 alpha chain [K06458]
Cd8b (124963301): T-cell surface glycoprotein CD8 beta chain [K06459]
Cd19 (124969908): B-lymphocyte antigen CD19 [K06465]
Ptprc (124961736): receptor-type tyrosine-protein phosphatase C-like isoform X1 [K06478; EC 3.1.3.48]
Cd79a (124967338): CD79A antigen [K06506]
Icos (124980494): inducible T-cell co-stimulator [K06713]
124974743: uncharacterized protein LOC124974743 [K06856]
Ikbkg (124971778): inhibitor of nuclear factor kappa-B kinase subunit gamma [K07210]
124963657: tyrosine-protein kinase ZAP-70 isoform X1 [K07360; EC 2.7.10.2]
Btk (124971859): tyrosine-protein kinase BTK [K07370; EC 2.7.10.2]
Blnk (124985326): B-cell linker protein [K07371]
Ciita (124970569): MHC class II transactivator-like isoform X1 [K08060; EC 2.7.11.1]
Rfx5 (124965472): regulatory factor X 5 [K08061]
Rfxank (124968740): regulatory factor X-associated ankyrin-containing protein [K08062]
Rfxap (124985544): regulatory factor X-associated protein [K08063]
Aire (124993771): autoimmune regulator-like [K10603]
Rag1 (124958111): V(D)J recombination-activating protein 1 [K10628; EC 2.3.2.27]
Dclre1c (124961475): DNA cross-link repair 1C protein [K10887; EC 3.1.-.-]
Rag2 (124958024): recombination-activating protein 2 [K10988]
Aicda (124982773): single-stranded DNA cytosine deaminase [K10989; EC 3.5.4.38]
Jak3 (124968673): LOW QUALITY PROTEIN: tyrosine-protein kinase JAK3-like [K11218; EC 2.7.10.2]
Orai1 (124990787): calcium release-activated calcium channel protein 1 [K16056]

Name of this pathway: Primary immunodeficiency - Sciurus carolinensis (gray squirrel)
KEGG pathway ncar05340
Class: Human Diseases > Immune disease
